Archaella in Oceanimonas GK1

Genome GCF_000243075.1 (Gammaproteobacteria); 1 of 14 orthologous groups present.

- ArlK, Pre-archaellin peptidase ArlK/FlaK/PibD, includes N-terminal A24 peptidase domain (COG6082): GU3_RS09260 (WP_237711125.1, 172 aa)
Not found in this genome: ArlA (COG1681), ArlJ (COG1955), ArlH (COG2874), ArlD (COG3351), ArlC (COG3352), ArlF (COG3353), ArlG (COG3354), AbfR1 (COG3355), ArnR (COG4742), ArlX (COG6090), CheF (COG2469), EarA (COG3373), TbsP (COG6084)
